A KEGG organism pathway
Organism: Limnoglobus roseus (Prokaryotes > Bacteria > Planctomycetota > Limnoglobus)
Genes are placed on KEGG's reference pathway by orthology. The organism may not use every step.

[Interactions and regulation (reference wiring, genes placed by orthology)]
  Sulfate/Thiosulfate is linked to the complex of PX52LOC_02228 [cysA] + cysW + cysT (relation type not given).
  Orthophosphate is linked to the complex of pstB + PX52LOC_00032 [pstC] + pstS_1 (relation type not given).
  Nitrate/Nitrite/Cyanate is linked to the complex of PX52LOC_00364 [nrtD] + PX52LOC_00365 [nrtC] + PX52LOC_00366 [nrtB] + PX52LOC_00367 [nrtA] (relation type not given).
  Orthophosphoric monoester is linked to PX52LOC_01869 [phnD] (relation type not given).
  Lipopolysaccharide is linked to the complex of PX52LOC_03047 [wzt] group (PX52LOC_03047 [wzt], PX52LOC_05395 [wzt], PX52LOC_08155 [wzt], PX52LOC_02474 [wzt]) + PX52LOC_03046 [wzm] group (PX52LOC_03046 [wzm], PX52LOC_05394 [wzm], PX52LOC_08157 [wzm], PX52LOC_02473 [wzm]) (relation type not given).
  Alkanesulfonate is linked to the complex of ssuB/PX52LOC_00390 [ssuB] + ssuC/PX52LOC_00389 [ssuC] + PX52LOC_03283 [ssuA]/PX52LOC_00388 [ssuA] (relation type not given).
  Sodium cation is linked to the complex of PX52LOC_06011 [natA] + PX52LOC_02795 [natB] (relation type not given).
  Fe3+ is linked to the complex of PX52LOC_08093 [afuB] + PX52LOC_06871 [afuA] (relation type not given).
  Molybdate is linked to PX52LOC_05870 [modF] (relation type not given).
  Lipoprotein is linked to the complex of PX52LOC_03938 [lolD]/PX52LOC_05001 [lolD] + PX52LOC_05002 [lolC_E_F] (relation type not given).
  Lipopolysaccharide is linked to the complex of PX52LOC_08166 [lptB] + PX52LOC_01426 [lptG] + PX52LOC_02273 [lptF] (relation type not given).
  Maltose/Maltodextrin is linked to PX52LOC_01431 [msmX] (relation type not given).
  Betaine/Choline/L-Proline is linked to the complex of PX52LOC_03584 [opuA] + PX52LOC_03583 [opuC] (relation type not given).
  Galactose oligosaccharide/Cyclomaltodextrin/Maltodextrin is linked to PX52LOC_01431 [msmX] (relation type not given).
  L-Valine/L-Leucine/L-Isoleucine is linked to the complex of PX52LOC_05290 [livF] + PX52LOC_05289 [livG] + PX52LOC_05288 [livM] + PX52LOC_05287 [livH] + PX52LOC_05286 [livK] (relation type not given).
  Melibiose/Raffinose/Isomaltotriose is linked to PX52LOC_01431 [msmX] (relation type not given).
  Mannitol/D-Sorbitol is linked to PX52LOC_01431 [msmX] (relation type not given).
  Sucrose/Maltose/alpha,alpha-Trehalose is linked to PX52LOC_01431 [msmX] (relation type not given).
  Cellobiose is linked to PX52LOC_01431 [msmX] (relation type not given).
  alpha-1,5-L-Arabinobiose/alpha-1,5-L-Arabinotriose/alpha-1,5-L-Arabinotetraose is linked to PX52LOC_01431 [msmX] (relation type not given).
  Chitobiose is linked to PX52LOC_01431 [msmX] (relation type not given).
  Phospholipid is linked to the complex of PX52LOC_07411 [mlaF] + PX52LOC_05489 [mlaE]/PX52LOC_07410 [mlaE] + PX52LOC_07412 [mlaD]/PX52LOC_01240 [mlaD] (relation type not given).
  D-Glucose/D-Mannose is linked to PX52LOC_01431 [msmX] (relation type not given).
  Zinc cation is linked to the complex of PX52LOC_07097 [znuB] + PX52LOC_05091 [znuA] (relation type not given).
  Zinc cation/Manganese/Fe2+ is linked to the complex of PX52LOC_05982 [troB] + PX52LOC_06781 [troD] + PX52LOC_06782 [troC] + PX52LOC_05981 [troA] (relation type not given).
  AI-2/D-Ribose/D-Xylose is linked to the complex of PX52LOC_04109 [rbsA]/PX52LOC_04264 [rbsA] + PX52LOC_04263 [rbsC]/PX52LOC_04108 [rbsC] + PX52LOC_04110 [rbsB]/PX52LOC_04265 [rbsB] (relation type not given).
  Cobalt ion is linked to the complex of cbiQ_1/cbiQ_2 + cbiM/PX52LOC_05071 [cbiM] + PX52LOC_05257 [cbiO]/PX52LOC_07237 [cbiO] + cbiN (relation type not given).
  Nickel is linked to the complex of cbiQ_1/cbiQ_2 + cbiM/PX52LOC_05071 [cbiM] + PX52LOC_05257 [cbiO]/PX52LOC_07237 [cbiO] (relation type not given).
  D-Rhamnose is linked to the complex of PX52LOC_01886 [rhaT] + PX52LOC_01887 [rhaP] + PX52LOC_01888 [rhaS] (relation type not given).

[Genes]
  PX52LOC_02224: sulfate ABC transporter substrate-binding protein [K23163]
  cysT (PX52LOC_02226): sulfate ABC transporter permease subunit CysT [K02046]
  cysW (PX52LOC_02227): sulfate ABC transporter permease subunit CysW [K02047]
  PX52LOC_02228: sulfate ABC transporter ATP-binding protein [K02045; EC 7.3.2.3]
  PX52LOC_00367: myristoyl transferase [K15576]
  PX52LOC_00366: ABC transporter permease [K15577]
  PX52LOC_00365: ABC transporter ATP-binding protein [K15578; EC 7.3.2.4]
  PX52LOC_00364: ABC transporter ATP-binding protein [K15579]
  PX52LOC_03283: aliphatic sulfonate ABC transporter substrate-binding protein [K15553]
  PX52LOC_00388: ABC transporter substrate-binding protein [K15553]
  ssuC (PX52LOC_03285): aliphatic sulfonate ABC transporter permease SsuC [K15554]
  PX52LOC_00389: ABC transporter permease [K15554]
  ssuB (PX52LOC_03286): ABC transporter ATP-binding protein [K15555; EC 7.6.2.14]
  PX52LOC_00390: ABC transporter ATP-binding protein [K15555; EC 7.6.2.14]
  PX52LOC_05870: molybdenum transport ATP-binding protein [K05776]
  PX52LOC_06871: iron transporter [K02012]
  PX52LOC_08093: iron ABC transporter permease [K02011]
  PX52LOC_03583: amino acid ABC transporter permease [K05845]
  PX52LOC_03584: ABC transporter ATP-binding protein [K05847; EC 7.6.2.9]
  PX52LOC_01431: ABC transporter ATP-binding protein [K10112; EC 7.5.2.-]
  PX52LOC_07412: MCE family protein [K02067]
  PX52LOC_01240: MCE family protein [K02067]
  PX52LOC_05489: ABC transporter permease [K02066]
  PX52LOC_07410: ABC transporter permease [K02066]
  PX52LOC_07411: ABC transporter ATP-binding protein [K02065]
  PX52LOC_04110: sugar ABC transporter substrate-binding protein [K10439]
  PX52LOC_04265: Ribose transporter, periplasmic binding protein [K10439]
  PX52LOC_04263: ABC transporter permease [K10440]
  PX52LOC_04108: ABC transporter permease [K10440]
  PX52LOC_04109: sugar ABC transporter ATP-binding protein [K10441; EC 7.5.2.7]
  PX52LOC_04264: sugar ABC transporter ATP-binding protein [K10441; EC 7.5.2.7]
  PX52LOC_01888: ABC transporter permease [K10559]
  PX52LOC_01887: ABC transporter permease [K10560]
  PX52LOC_01886: sugar ABC transporter ATP-binding protein [K10562; EC 7.5.2.-]
  pstS_1 (PX52LOC_00033): phosphate ABC transporter substrate-binding protein PstS [K02040]
  PX52LOC_00032: phosphate ABC transporter permease subunit PstC [K02037]
  pstB (PX52LOC_05479): phosphate ABC transporter ATP-binding protein [K02036; EC 7.3.2.1]
  PX52LOC_01869: phosphate/phosphite/phosphonate ABC transporter substrate-binding protein [K02044]
  PX52LOC_05286: branched-chain amino acid ABC transporter substrate-binding protein [K01999]
  PX52LOC_05287: branched-chain amino acid ABC transporter permease [K01997]
  PX52LOC_05288: branched-chain amino acid ABC transporter permease [K01998]
  PX52LOC_05289: ABC transporter ATP-binding protein [K01995]
  PX52LOC_05290: ABC transporter ATP-binding protein [K01996]
  PX52LOC_05091: zinc ABC transporter substrate-binding protein [K09815]
  PX52LOC_07097: metal ABC transporter permease [K09816]
  PX52LOC_05981: periplasmic solute-binding protein [K11707]
  PX52LOC_06782: zinc ABC transporter permease [K11708]
  PX52LOC_06781: metal ABC transporter permease [K11709]
  PX52LOC_05982: metal ABC transporter ATP-binding protein [K11710; EC 7.2.2.5]
  cbiN (PX52LOC_05255): Cobalt transport protein CbiN [K02009]
  PX52LOC_05071: cobalt transport protein CbiM [K02007]
  cbiM (PX52LOC_05254): Cobalt transport protein CbiM [K02007]
  cbiQ_1 (PX52LOC_05256): Cobalt transport protein CbiQ [K02008]
  cbiQ_2 (PX52LOC_07238): cobalt ECF transporter T component CbiQ [K02008]
  PX52LOC_05257: cobalt ABC transporter ATP-binding protein [K02006]
  PX52LOC_07237: cobalt ABC transporter ATP-binding protein [K02006]
  PX52LOC_03106: carboxypeptidase regulatory-like domain-containing protein [K16915]
  PX52LOC_03046: polysaccharide ABC transporter permease [K09690]
  PX52LOC_05394: ABC transporter permease [K09690]
  PX52LOC_08157: ABC transporter permease [K09690]
  PX52LOC_02473: ABC transporter permease [K09690]
  PX52LOC_03047: teichoic acid ABC transporter ATPase [K09691; EC 7.5.2.14]
  PX52LOC_05395: ABC transporter ATP-binding protein [K09691; EC 7.5.2.14]
  PX52LOC_08155: ABC transporter related protein [K09691; EC 7.5.2.14]
  PX52LOC_02474: ABC transporter ATP-binding protein [K09691; EC 7.5.2.14]
  PX52LOC_02795: ABC transporter permease [K09696]
  PX52LOC_06011: ABC transporter ATP-binding protein [K09697; EC 7.2.2.4]
  PX52LOC_05002: ABC transporter permease [K09808]
  PX52LOC_03938: ABC transporter ATP-binding protein [K09810; EC 7.6.2.-]
  PX52LOC_05001: ABC transporter ATP-binding protein [K09810; EC 7.6.2.-]
  PX52LOC_02273: YjgP/YjgQ family permease [K07091]
  PX52LOC_01426: YjgP/YjgQ family permease [K11720]
  PX52LOC_08166: LPS export ABC transporter ATP-binding protein [K06861; EC 7.5.2.5]
  PX52LOC_05483: ABC transporter ATP-binding protein [K11085; EC 7.5.2.6]

Name of this pathway: ABC transporters - Limnoglobus roseus
KEGG pathway lrs02010
Class: Environmental Information Processing > Membrane transport
